Organism: Dyella tabacisoli. Proteins placed by automatic annotation (unreviewed entries).

Sub-pathway: GMP from XMP (L-Gln route)
Step 1 of 1: GMP synthase (glutamine-hydrolyzing) (EC 6.3.5.2). Genes: guaA (DVJ77_13290, A0A369ULD9)
  XMP + L-glutamine + ATP + H2O = GMP + L-glutamate + AMP + diphosphate + 2 H(+) [RHEA:11680]

Pathway: GMP biosynthesis (purine metabolism) in Dyella tabacisoli.
